Organism: Trifolium medium. Proteins placed by automatic annotation (unreviewed entries).

Sub-pathway: L-threonine from L-aspartate
Step 3 of 5: homoserine dehydrogenase (EC 1.1.1.3). Genes: A2U01_0010477 (A0A392MQ31)
  L-homoserine + NADP(+) = L-aspartate 4-semialdehyde + NADPH + H(+) [RHEA:15761]

Pathway: L-threonine biosynthesis (amino-acid biosynthesis) in Trifolium medium.
